L-glutamate biosynthesis via GLT pathway in Trichinella patagoniensis

Class: Amino-acid biosynthesis. Proteins placed by automatic annotation (unreviewed entries).

Sub-pathway: L-glutamate from 2-oxoglutarate and L-glutamine (NAD(+) route)
Step 1 of 1: glutamate synthase (NADH) (EC 1.4.1.14). Genes: T12_4668 (A0A0V0ZY56)
  2 L-glutamate + NAD(+) = L-glutamine + 2-oxoglutarate + NADH + H(+) [RHEA:13753]
